Pathway: Protein export - Roseinatronobacter sp. S2
KEGG pathway pbae03060
Organism: Roseinatronobacter sp. S2 (Prokaryotes > Bacteria > Alphaproteobacteria > Roseinatronobacter)
Genes are placed on KEGG's reference pathway by orthology. The organism may not use every step.
Class: Genetic Information Processing > Folding, sorting and degradation

[Genes]
secY (P8S53_05975): preprotein translocase subunit SecY [K03076]
secE (P8S53_10545): preprotein translocase subunit SecE [K03073]
secG (P8S53_03275): preprotein translocase subunit SecG [K03075]
secD (P8S53_07960): protein translocase subunit SecD [K03072]
secF (P8S53_07965): protein translocase subunit SecF [K03074]
yajC (P8S53_07955): preprotein translocase subunit YajC [K03210]
yidC (P8S53_05895): membrane protein insertase YidC [K03217]
secA (P8S53_01390): preprotein translocase subunit SecA [K03070; EC 7.4.2.8]
secB (P8S53_01845): protein-export chaperone SecB [K03071]
ffh (P8S53_02420): signal recognition particle protein [K03106; EC 3.6.5.4]
ffs (P8S53_09025): signal recognition particle sRNA small type [K01983]
ftsY (P8S53_00810): signal recognition particle-docking protein FtsY [K03110]
arsA (P8S53_02615): arsenical pump-driving ATPase [K01551; EC 7.3.2.7, 7.3.-.-]
P8S53_08165: twin-arginine translocase TatA/TatE family subunit [K03116]
tatB (P8S53_08170): Sec-independent protein translocase protein TatB [K03117]
tatC (P8S53_08175): twin-arginine translocase subunit TatC [K03118]
lepB (P8S53_09870): signal peptidase I [K03100; EC 3.4.21.89]
lspA (P8S53_11390): signal peptidase II [K03101; EC 3.4.23.36]
